Iron-sulfur cluster biosynthesis in Psychrobacter immobilis

Class: Cofactor biosynthesis. Proteins placed by automatic annotation (unreviewed entries).

Member: cysteine desulfurase (EC 2.8.1.7). Genes: iscS (C8D84_103210, A0A2V2A4U7)
  (sulfur carrier)-H + L-cysteine = (sulfur carrier)-SH + L-alanine [RHEA:43892]
